Translation factors in Methylorubrum extorquens AM1

Genome GCF_000022685.1 (Alphaproteobacteria); 11 of 21 orthologous groups present.

- TufA, Translation elongation factor EF-Tu, a GTPase (COG0050): MEXAM1_RS10170 (WP_012752780.1, 396 aa), MEXAM1_RS22840 (WP_003606924.1, 396 aa)
- Pth, Peptidyl-tRNA hydrolase (COG0193; EC 3.1.1.29): MEXAM1_RS11550 (WP_003598133.1, 210 aa)
- PrfA, Protein chain release factor RF1 (COG0216): MEXAM1_RS03520 (WP_003599953.1, 361 aa)
- Efp, Translation elongation factor P (EF-P)/translation initiation factor 5A (eIF-5A) (COG0231): MEXAM1_RS15160 (WP_003599274.1, 188 aa)
- Tsf, Translation elongation factor EF-Ts (COG0264): MEXAM1_RS09735 (WP_003598034.1, 306 aa)
- InfC, Translation initiation factor IF-3 (COG0290): MEXAM1_RS07280 (WP_003602674.1, 173 aa)
- InfA, Translation initiation factor IF-1 (COG0361): MEXAM1_RS03975 (WP_003600463.1, 91 aa)
- FusA, Translation elongation factor EF-G, a GTPase (COG0480): MEXAM1_RS10165 (WP_004447767.1, 691 aa), MEXAM1_RS15420 (WP_003605009.1, 294 aa)
- InfB, Translation initiation factor IF-2, a GTPase (COG0532): MEXAM1_RS13610 (WP_043766249.1, 985 aa)
- PrfB, Protein chain release factor PrfB (COG1186): MEXAM1_RS15040 (WP_003599313.1, 375 aa), MEXAM1_RS16275 (WP_012254510.1, 140 aa)
- PrfC, Peptide chain release factor RF-3 (COG4108): MEXAM1_RS22815 (WP_015857519.1, 539 aa)
Not found in this genome: SUI1 (COG0023), SUI2 (COG1093), GCD2 (COG1184), eRF1 (COG1503), GCD7 (COG1601), TIF6 (COG1976), EFB1 (COG2092), SelB (COG3276), TEF1 (COG5256), GCD11 (COG5257)
